Nucleotide metabolism > purines > salvage pathway
Setaria viridis, MapMan bin assignment (PLAZA 5.0)

Identifier: 6.1.3
Parent bin: Nucleotide metabolism > purines
Child terms with annotated genes: Nucleotide metabolism > purines > salvage pathway > adenine phosphoribosyltransferase (3); Nucleotide metabolism > purines > salvage pathway > hypoxanthine/guanine phosphoribosyltransferase (1); Nucleotide metabolism > purines > salvage pathway > adenosine kinase (2)

Nucleotide metabolism > purines > salvage pathway > adenine phosphoribosyltransferase (3):
LOC117833065, LOC117850882, LOC117864303

Nucleotide metabolism > purines > salvage pathway > hypoxanthine/guanine phosphoribosyltransferase (1):
LOC117848988

Nucleotide metabolism > purines > salvage pathway > adenosine kinase (2):
- LOC117862815 (adenosine kinase 2)
- LOC117862931 (adenosine kinase 2)
